Pyridoxal 5'-phosphate salvage in Aspergillus flavus NRRL3357

Class: Cofactor metabolism. Proteins placed by automatic annotation (unreviewed entries).

Other members. Genes: F9C07_4202 (B8N7M2), F9C07_12528 (A0A7U2MZ54)
